# Nutrient uptake > sulfur assimilation > sulfate assimilation

Organism: Lolium perenne
Source: MapMan bin assignment (PLAZA 5.0)

Nutrient uptake > sulfur assimilation > sulfate assimilation > ATP sulfurylase (APS) (2):
V3.Lp_chr2_0G1940 V3.Lp_chr4_0G5650

Nutrient uptake > sulfur assimilation > sulfate assimilation > adenosine phosphosulfate kinase (APK) (2):
- V3.Lp_chr2_0G6298
- V3.Lp_chr4_0G24348

Nutrient uptake > sulfur assimilation > sulfate assimilation > (phospho)adenosine phosphosulfate reductase (APR) (1):
- V3.Lp_chr2_0G8008

Nutrient uptake > sulfur assimilation > sulfate assimilation > Fd-dependent sulfite reductase (SIR) (1):
V3.Lp_chr1_0G16970

Identifier: 25.2.1
Parent bin: Nutrient uptake > sulfur assimilation
Child terms with annotated genes: Nutrient uptake > sulfur assimilation > sulfate assimilation > ATP sulfurylase (APS) (2); Nutrient uptake > sulfur assimilation > sulfate assimilation > adenosine phosphosulfate kinase (APK) (2); Nutrient uptake > sulfur assimilation > sulfate assimilation > (phospho)adenosine phosphosulfate reductase (APR) (1); Nutrient uptake > sulfur assimilation > sulfate assimilation > Fd-dependent sulfite reductase (SIR) (1)
